Histidine metabolism in Gordonia effusa NBRC 100432
Subsystem of EMBL GEMs Gordonia effusa NBRC 100432, a genome-scale metabolic model of Gordonia effusa NBRC 100432. It holds 11 reactions and 12 genes.
The model file names no subsystems; reactions are grouped by the subsystem or pathway that their identifiers have in BiGG, VMH, KEGG or MetaCyc, so a group may be only a fragment of its pathway.

1. Allantoate amidinohydrolase  reversible (ALLTAHr), EC 3.5.3.4
   Allantoate + H2O <=> (-)-Ureidoglycolate + Urea  (cytosol)

2. Phosphoribosylpyrophosphate synthetase (PRPPS), EC 2.7.6.1
   ATP + Alpha-D-Ribose 5-phosphate <=> AMP + H+ + 5-Phospho-alpha-D-ribose 1-diphosphate  (cytosol)
   Genes: WP_007319701.1

3. ATP phosphoribosyltransferase (ATPPRT), EC 2.4.2.17
   ATP + 5-Phospho-alpha-D-ribose 1-diphosphate => Diphosphate + 1-(5-Phosphoribosyl)-ATP  (cytosol)
   Genes: WP_007319905.1

4. Phosphoribosyl-ATP pyrophosphatase (PRATPP), EC 3.6.1.31
   H2O + 1-(5-Phosphoribosyl)-ATP => H+ + Diphosphate + 1-(5-Phosphoribosyl)-AMP  (cytosol)
   Genes: WP_040525822.1

5. Phosphoribosyl-AMP cyclohydrolase (PRAMPC), EC 3.5.4.19
   H2O + 1-(5-Phosphoribosyl)-AMP => 1-(5-Phosphoribosyl)-5-[(5-phosphoribosylamino)methylideneamino]imidazole-4-carboxamide  (cytosol)
   Genes: WP_007318394.1

6. 1-(5-phosphoribosyl)-5-[(5-phosphoribosylamino)methylideneamino)imidazole-4-carboxamide isomerase (PRMICI), EC 5.3.1.16
   1-(5-Phosphoribosyl)-5-[(5-phosphoribosylamino)methylideneamino]imidazole-4-carboxamide <=> 5-[(5-phospho-1-deoxyribulos-1-ylamino)methylideneamino]-1-(5-phosphoribosyl)imidazole-4-carboxamide  (cytosol)
   Genes: WP_040525104.1

7. Imidazole-glycerol-3-phosphate synthase (IG3PS), EC 4.1.3.-
   L-Glutamine + 5-[(5-phospho-1-deoxyribulos-1-ylamino)methylideneamino]-1-(5-phosphoribosyl)imidazole-4-carboxamide => 5-Amino-1-(5-Phospho-D-ribosyl)imidazole-4-carboxamide + D-erythro-1-(Imidazol-4-yl)glycerol 3-phosphate + L-Glutamate + H+  (cytosol)
   Genes: WP_007318395.1

8. Imidazoleglycerol-phosphate dehydratase (IGPDH), EC 4.2.1.19
   D-erythro-1-(Imidazol-4-yl)glycerol 3-phosphate => H2O + 3-(Imidazol-4-yl)-2-oxopropyl phosphate  (cytosol)
   Genes: WP_007318400.1

9. Histidinol-phosphate transaminase (HSTPT), EC 2.6.1.9
   L-Glutamate + 3-(Imidazol-4-yl)-2-oxopropyl phosphate => 2-Oxoglutarate + L-Histidinol phosphate  (cytosol)
   Genes: WP_007318401.1 or WP_007318553.1 or WP_040525532.1

10. Histidinol-phosphatase (HISTP), EC 3.1.3.15
   H2O + L-Histidinol phosphate => L-Histidinol + Phosphate  (cytosol)
   Genes: WP_007317931.1

11. Histidinol dehydrogenase (HISTD), EC 1.1.1.23
   H2O + L-Histidinol + 2 NAD+ => 3 H+ + L-Histidine + 2 NADH  (cytosol)
   Genes: WP_007318402.1